Pathway: Vitamin B6 metabolism - Butyrivibrio hungatei
KEGG pathway bhu00750
Organism: Butyrivibrio hungatei (Prokaryotes > Bacteria > Clostridia > Butyrivibrio)
Projected from a reference pathway through KEGG orthologs, so not all of it need apply to this organism.
Class: Metabolism > Metabolism of cofactors and vitamins

Reactions:
- 2-Oxo-3-hydroxy-4-phosphobutanoate <=> O-Phospho-4-hydroxy-L-threonine. O-Phospho-4-hydroxy-L-threonine + 2-Oxoglutarate <=> 2-Oxo-3-hydroxy-4-phosphobutanoate + L-Glutamate (R05085, EC 2.6.1.52). Catalysed by phosphoserine aminotransferase: bhn_I1461.
- O-Phospho-4-hydroxy-L-threonine => 4-Hydroxy-L-threonine. O-Phospho-4-hydroxy-L-threonine + H2O <=> 4-Hydroxy-L-threonine + Orthophosphate (R05086, EC 4.2.3.1). Catalysed by threonine synthase: bhn_I1637.
- Pyridoxal => Pyridoxal phosphate. ATP + Pyridoxal <=> ADP + Pyridoxal phosphate (R00174, EC 2.7.1.35). Catalysed by pyridoxine kinase: bhn_I0339.
- Pyridoxine => Pyridoxine phosphate. ATP + Pyridoxine <=> ADP + Pyridoxine phosphate (R01909, EC 2.7.1.35). Catalysed by pyridoxine kinase: bhn_I0339.
- Pyridoxamine => Pyridoxamine phosphate. ATP + Pyridoxamine <=> ADP + Pyridoxamine phosphate (R02493, EC 2.7.1.35). Catalysed by pyridoxine kinase: bhn_I0339.
